One subsystem of AGORA2 Capnocytophaga sputigena ATCC 33612, a genome-scale metabolic model of Capnocytophaga sputigena ATCC 33612, version 2.01: 5 reactions and 4 genes.

reaction | equation | compartment | EC | gene rule | PMID
Alanyl Aminopeptidase (Cys-Gly) | L-cysteinylglycine + H2O → L-cysteine + Glycine | cytosol | 3.4.11.1, 3.4.11.2, 3.4.11.23, 3.4.13.-, 3.4.13.18 | g.2243.peg.1892 or g.2243.peg.2518 | -
5-Oxoproline Amidohydrolase (ATP-Hydrolysing) (Ir) | 5-oxoprolinate + ATP + 2 H2O → ADP + L-glutamate + H+ + phosphate | cytosol | 3.5.2.9 | g.2243.peg.2136 | -
(5-Glutamyl)-peptide:amino-acid 5-glutamyltransferase | L-3-Cyanoalanine + L-glutamate + H+ ⇌ gamma-Glutamyl-beta-cyanoalanine + H2O | cytosol | 2.3.2.2 | g.2243.peg.1453 | -
(5-Glutamyl)-peptide:amino-acid 5-glutamyltransferase | L-3-Cyanoalanine + L-glutamate + 2 H+ → gamma-Glutamyl-3-aminopropiononitrile + CO2 + H2O | cytosol | 2.3.2.2 | g.2243.peg.1453 | -
Gamma-glutamyltransferase | L-cysteinylglycine + L-glutamate → Reduced glutathione + H2O | cytosol | 2.3.2.2 | g.2243.peg.1453 | -

Subsystem: Glutathione metabolism